Retrograde endocannabinoid signaling - Panthera leo (lion)
KEGG pathway plez04723
Organism: Panthera leo (lion) (Eukaryotes > Animals > Mammals > Carnivora)
Projected from a reference pathway through KEGG orthologs, so not all of it need apply to this organism.
Class: Organismal Systems > Nervous system

Endogenous cannabinoids (endocannabinoids) serve as retrograde messengers at synapses in various regions of the brain. The family of endocannabinoids includes at least five derivatives of arachidonic acid; the two best characterized are arachydonoyl ethanolamide (anandamide, AEA) and 2-arachydonoil glycerol (2AG). They are released from postsynaptic neurons upon postsynaptic depolarization and/or receptor activation. The released endocannabinoids then activate the CB1 receptors (CB1R) at presynaptic terminals and suppress the release of inhibitory transmitter GABA (depolarization-induced suppression of inhibition, DSI) or excitatory transmitter glutamate (depolarization-induced suppression of excitation, DSE) by inhibiting Ca2+ channels. Besides the well-known expression of the CB1R in the plasma membrane, this receptor is also present in mitochondrial membranes, where it reduces the mitochondrial respiration and contributes to DSI. Whereas DSI and DSE result in short-term synaptic plasticity, endocannabinoids also mediate long-term synaptic changes (eCB-LTD). Persistent activation of CB1 receptors over a period of minutes triggers eCB-LTD by a RIM1alpha-dependent mechanism.

Interactions and regulation (reference wiring, genes placed by orthology)
- L-Glutamate activates GRIA1/GRIA2/GRIA4 and GRM1/GRM5.
- GRM1/GRM5 activates GNAQ.
- GNAQ activates PLCB3 group (PLCB3, PLCB1, PLCB4, PLCB2).
- PLCB3 group activates Diacylglycerol.
- Diacylglycerol activates PRKCA/PRKCB/PRKCG.
- D-myo-Inositol 1,4,5-trisphosphate activates ITPR1/ITPR2/ITPR3.
- Calcium cation activates PRKCA/PRKCB/PRKCG.
- 2-Arachidonoylglycerol activates CNR1.
- CNR1 activates GNAI1 group (GNAI1, GNAI2, GNAI3, GNAO1, GNB1, GNB2, GNB5, GNG3, GNG4, GNG7, GNG8, GNG10, GNG11, GNG14, GNG12, GNG13, GNGT1, GNGT2, 122201058 [GNG3]).
- GNAI1 group activates KCNJ3 group (KCNJ3, KCNJ6, KCNJ9, KCNJ5) and MAPK1 group (MAPK1, MAPK3, MAPK8, MAPK9, MAPK10, MAPK14, MAPK13, MAPK12, MAPK11).
- GNAI1 group inhibits CACNA1A/CACNA1B and ADCY1 group (ADCY1, ADCY2, ADCY3, ADCY4, ADCY5, ADCY6, ADCY7, ADCY8, ADCY9).
- Anandamide activates CNR1.
- ADCY1 group activates 3',5'-Cyclic AMP.
- 3',5'-Cyclic AMP activates PRKACA/PRKACB.
- 2-Arachidonoylglycerol is linked to CNR1 (relation type not given).
- CNR1 is linked to GNAI1 group (relation type not given).
- GNAI1 group is linked to ADCY1 group (relation type not given).
- ADCY1 group is linked to 3',5'-Cyclic AMP (relation type not given).
- 3',5'-Cyclic AMP is linked to PRKACA/PRKACB (relation type not given).
- PRKACA/PRKACB inhibits ND1 group (ND1, ND3, ND4, ND4L, ND5, ND6, NDUFV1, NDUFV2, NDUFV3, NDUFA2, NDUFA3, COXFA4, COXFA4L2, NDUFA5, NDUFA6, NDUFA7, NDUFA8, NDUFA9, NDUFA10, NDUFAB1, NDUFA11, NDUFA12, NDUFA13, NDUFB1, NDUFB2, NDUFB3, NDUFB4, NDUFB5, NDUFB6, NDUFB7, NDUFB8, NDUFB9, NDUFB10, NDUFS1, NDUFS2, NDUFS3, NDUFS4, NDUFS5, NDUFS6, NDUFS7, NDUFS8, NDUFC1, NDUFC2, 122221478 [NDUFA3], 122221215 [NDUFA4], 122225889 [NDUFAB1], 122202618 [NDUFA12], 122216995 [NDUFB4], 122215264 [NDUFS8], 122213171 [NDUFC2]).
- Anandamide is linked to CNR1 (relation type not given).

Genes
- MGLL (122204787): acylglycerol lipase [K01054; EC 3.1.1.23]
- PRKCA (122207303): classical protein kinase C alpha type [K02677; EC 2.7.11.13]
- ND1 (26129522): NADH-ubiquinone oxidoreductase chain 1 [K03878; EC 7.1.1.2]
- ND3 (26129534): NADH-ubiquinone oxidoreductase chain 3 [K03880; EC 7.1.1.2]
- ND4 (26129513): NADH-ubiquinone oxidoreductase chain 4 [K03881; EC 7.1.1.2]
- ND4L (26129535): NADH-ubiquinone oxidoreductase chain 4L [K03882; EC 7.1.1.2]
- ND5 (26129538): NADH-ubiquinone oxidoreductase chain 5 [K03883; EC 7.1.1.2]
- ND6 (26129515): NADH-ubiquinone oxidoreductase chain 6 [K03884; EC 7.1.1.2]
- NDUFS1 (122226538): NADH dehydrogenase (ubiquinone) Fe-S protein 1 [K03934; EC 7.1.1.2]
- NDUFS2 (122211644): NADH dehydrogenase (ubiquinone) Fe-S protein 2 [K03935; EC 7.1.1.2]
- NDUFS3 (122199544): NADH dehydrogenase (ubiquinone) Fe-S protein 3 [K03936; EC 7.1.1.2]
- NDUFS4 (122226593): NADH dehydrogenase (ubiquinone) Fe-S protein 4 [K03937]
- NDUFS5 (122226825): NADH dehydrogenase (ubiquinone) Fe-S protein 5 [K03938]
- NDUFS6 (122228551): NADH dehydrogenase (ubiquinone) Fe-S protein 6 [K03939]
- NDUFS7 (122213696): NADH dehydrogenase (ubiquinone) Fe-S protein 7 [K03940; EC 7.1.1.2]
- NDUFS8 (122199612): NADH dehydrogenase (ubiquinone) Fe-S protein 8 [K03941; EC 7.1.1.2]
- 122215264: NADH dehydrogenase (ubiquinone) Fe-S protein 8 [K03941; EC 7.1.1.2]
- NDUFV1 (122200839): NADH dehydrogenase (ubiquinone) flavoprotein 1 [K03942; EC 7.1.1.2]
- NDUFV2 (122204249): NADH dehydrogenase (ubiquinone) flavoprotein 2 [K03943; EC 7.1.1.2]
- NDUFV3 (122230325): NADH dehydrogenase (ubiquinone) flavoprotein 3 [K03944]
- NDUFA2 (122218920): NADH dehydrogenase (ubiquinone) 1 alpha subcomplex subunit 2 [K03946]
- NDUFA3 (122208160): NADH dehydrogenase (ubiquinone) 1 alpha subcomplex subunit 3 [K03947]
- 122221478: NADH dehydrogenase (ubiquinone) 1 alpha subcomplex subunit 3 [K03947]
- COXFA4 (122208150): NADH dehydrogenase (ubiquinone) 1 alpha subcomplex subunit 4 [K03948]
- 122221215: NADH dehydrogenase (ubiquinone) 1 alpha subcomplex subunit 4 [K03948]
- COXFA4L2 (122224729): NADH dehydrogenase (ubiquinone) 1 alpha subcomplex subunit 4 [K03948]
- NDUFA5 (122210627): NADH dehydrogenase (ubiquinone) 1 alpha subcomplex subunit 5 [K03949]
- NDUFA6 (122225206): NADH dehydrogenase (ubiquinone) 1 alpha subcomplex subunit 6 [K03950]
- NDUFA7 (122213870): NADH dehydrogenase (ubiquinone) 1 alpha subcomplex subunit 7 [K03951]
- NDUFA8 (122205083): NADH dehydrogenase (ubiquinone) 1 alpha subcomplex subunit 8 [K03952]
- NDUFA9 (122224130): NADH dehydrogenase (ubiquinone) 1 alpha subcomplex subunit 9 [K03953]
- NDUFA10 (122226864): NADH dehydrogenase (ubiquinone) 1 alpha subcomplex subunit 10 [K03954]
- NDUFAB1 (122210054): NADH dehydrogenase (ubiquinone) 1 alpha/beta subcomplex 1, acyl-carrier protein [K03955]
- 122225889: NADH dehydrogenase (ubiquinone) 1 alpha/beta subcomplex 1, acyl-carrier protein [K03955]
- NDUFA11 (122213819): NADH dehydrogenase (ubiquinone) 1 alpha subcomplex subunit 11 [K03956]
- NDUFB1 (122223067): NADH dehydrogenase (ubiquinone) 1 beta subcomplex subunit 1 [K03957]
- NDUFB2 (122212667): NADH dehydrogenase (ubiquinone) 1 beta subcomplex subunit 2 [K03958]
- NDUFB3 (122226479): NADH dehydrogenase (ubiquinone) 1 beta subcomplex subunit 3 [K03959]
- 122216995: NADH dehydrogenase (ubiquinone) 1 beta subcomplex subunit 4 [K03960]
- NDUFB4 (122230253): NADH dehydrogenase (ubiquinone) 1 beta subcomplex subunit 4 [K03960]
- NDUFB5 (122229611): NADH dehydrogenase (ubiquinone) 1 beta subcomplex subunit 5 [K03961]
- NDUFB6 (122205242): NADH dehydrogenase (ubiquinone) 1 beta subcomplex subunit 6 [K03962]
- NDUFB7 (122214066): NADH dehydrogenase (ubiquinone) 1 beta subcomplex subunit 7 [K03963]
- NDUFB8 (122202599): NADH dehydrogenase (ubiquinone) 1 beta subcomplex subunit 8 [K03964]
- NDUFB9 (122211034): NADH dehydrogenase (ubiquinone) 1 beta subcomplex subunit 9 [K03965]
- NDUFB10 (122209581): NADH dehydrogenase (ubiquinone) 1 beta subcomplex subunit 10 [K03966]
- NDUFC1 (122217851): NADH dehydrogenase (ubiquinone) 1 subunit C1 [K03967]
- NDUFC2 (122200774): NADH dehydrogenase (ubiquinone) 1 subunit C2 [K03968]
- 122213171: NADH dehydrogenase (ubiquinone) 1 subunit C2 [K03968]
- CNR1 (122220162): cannabinoid receptor 1 [K04277]
- CACNA1A (122213076): voltage-dependent calcium channel P/Q type alpha-1A [K04344]
- PRKACA (122214051): protein kinase A [K04345; EC 2.7.11.11]
- PRKACB (122227724): protein kinase A [K04345; EC 2.7.11.11]
- GNG14 (122214003): guanine nucleotide-binding protein G(I)/G(S)/G(O) subunit gamma-12 [K04347]
- GNG12 (122227540): guanine nucleotide-binding protein G(I)/G(S)/G(O) subunit gamma-12 [K04347]
- MAPK1 (122203763): mitogen-activated protein kinase 1/3 [K04371; EC 2.7.11.24]
- MAPK3 (122209715): mitogen-activated protein kinase 1/3 [K04371; EC 2.7.11.24]
- MAPK8 (122202777): mitogen-activated protein kinase 8/9/10 (c-Jun N-terminal kinase) [K04440; EC 2.7.11.24]
- MAPK9 (122216097): mitogen-activated protein kinase 8/9/10 (c-Jun N-terminal kinase) [K04440; EC 2.7.11.24]
- MAPK10 (122218073): mitogen-activated protein kinase 8/9/10 (c-Jun N-terminal kinase) [K04440; EC 2.7.11.24]
- MAPK14 (122219824): p38 MAP kinase [K04441; EC 2.7.11.24]
- MAPK13 (122219827): p38 MAP kinase [K04441; EC 2.7.11.24]
- MAPK12 (122225290): p38 MAP kinase [K04441; EC 2.7.11.24]
- MAPK11 (122225291): p38 MAP kinase [K04441; EC 2.7.11.24]
- GNAO1 (122209035): guanine nucleotide-binding protein G(o) subunit alpha [K04534]
- GNB1 (122226813): guanine nucleotide-binding protein G(I)/G(S)/G(T) subunit beta-1 [K04536]
- GNB2 (122209485): guanine nucleotide-binding protein G(I)/G(S)/G(T) subunit beta-2 [K04537]
- GNB5 (122222027): guanine nucleotide-binding protein subunit beta-5 [K04539]
- GNG3 (122199593): guanine nucleotide-binding protein G(I)/G(S)/G(O) subunit gamma-3 [K04540]
- 122201058: guanine nucleotide-binding protein G(I)/G(S)/G(O) subunit gamma-3 [K04540]
- GNG4 (122202528): guanine nucleotide-binding protein G(I)/G(S)/G(O) subunit gamma-4 [K04541]
- GNG7 (122213725): guanine nucleotide-binding protein G(I)/G(S)/G(O) subunit gamma-7 [K04543]
- GNG8 (122208629): guanine nucleotide-binding protein G(I)/G(S)/G(O) subunit gamma-8 [K04544]
- GNG10 (122204702): guanine nucleotide-binding protein G(I)/G(S)/G(O) subunit gamma-10 [K04545]
- GNG11 (122213473): guanine nucleotide-binding protein G(I)/G(S)/G(O) subunit gamma-11 [K04546]
- GNG13 (122209965): guanine nucleotide-binding protein G(I)/G(S)/G(O) subunit gamma-13 [K04547]
- GNGT1 (122207754): guanine nucleotide-binding protein G(T) subunit gamma-T1 [K04548]
- GNGT2 (122206302): guanine nucleotide-binding protein G(I)/G(S)/G(O) subunit gamma-T2 [K04549]
- GRM1 (122220468): metabotropic glutamate receptor 1 [K04603]
- GRM5 (122201005): metabotropic glutamate receptor 5 [K04604]
- GNAI1 (122206866): guanine nucleotide-binding protein G(i) subunit alpha [K04630]
- GNAI2 (122214373): guanine nucleotide-binding protein G(i) subunit alpha [K04630]
- GNAI3 (122228292): guanine nucleotide-binding protein G(i) subunit alpha [K04630]
- GNAQ (122204407): guanine nucleotide-binding protein G(q) subunit alpha [K04634]
- CACNA1B (122204628): voltage-dependent calcium channel N type alpha-1B [K04849]
- CACNA1C (122224071): voltage-dependent calcium channel L type alpha-1C [K04850]
- CACNA1D (122213106): voltage-dependent calcium channel L type alpha-1D [K04851]
- CACNA1S (122212066): voltage-dependent calcium channel L type alpha-1S [K04857]
- ITPR1 (122214597): inositol 1,4,5-triphosphate receptor type 1 [K04958]
- ITPR2 (122224364): inositol 1,4,5-triphosphate receptor type 2 [K04959]
- ITPR3 (122219786): inositol 1,4,5-triphosphate receptor type 3 [K04960]
- KCNJ3 (122226138): potassium inwardly-rectifying channel subfamily J member 3 [K04997]
- KCNJ5 (122200558): potassium inwardly-rectifying channel subfamily J member 5 [K04999]
- KCNJ6 (122198453): potassium inwardly-rectifying channel subfamily J member 6 [K05000]
- KCNJ9 (122212466): potassium inwardly-rectifying channel subfamily J member 9 [K05002]
- GABRA1 (122201507): gamma-aminobutyric acid receptor subunit alpha [K05175]
- GABRA6 (122201523): gamma-aminobutyric acid receptor subunit alpha [K05175]
- GABRA2 (122217169): gamma-aminobutyric acid receptor subunit alpha [K05175]
- GABRA4 (122218267): gamma-aminobutyric acid receptor subunit alpha [K05175]
- GABRA5 (122221728): gamma-aminobutyric acid receptor subunit alpha [K05175]
- GABRB2 (122201539): gamma-aminobutyric acid receptor subunit beta [K05181]
- GABRB1 (122218263): gamma-aminobutyric acid receptor subunit beta [K05181]
- GABRB3 (122221729): gamma-aminobutyric acid receptor subunit beta [K05181]
- GABRD (122227741): gamma-aminobutyric acid receptor subunit delta [K05184]
- GABRG1 (122217170): gamma-aminobutyric acid receptor subunit gamma [K05186]
- GABRG3 (122221731): gamma-aminobutyric acid receptor subunit gamma [K05186]
- GABRG2 (122224978): gamma-aminobutyric acid receptor subunit gamma [K05186]
- GABRP (122224702): gamma-aminobutyric acid receptor subunit pi [K05189]
- 122219098: gamma-aminobutyric acid receptor subunit rho [K05190]
- GABRR1 (122220169): gamma-aminobutyric acid receptor subunit rho [K05190]
- GABRR3 (122230005): gamma-aminobutyric acid receptor subunit rho [K05190]
- GRIA1 (122201657): glutamate receptor 1 [K05197]
- GRIA2 (122216951): glutamate receptor 2 [K05198]
- GRIA4 (122200292): glutamate receptor 4 [K05200]
- PLCB3 (122200177): phosphatidylinositol phospholipase C, beta [K05858; EC 3.1.4.11]
- PLCB1 (122215803): phosphatidylinositol phospholipase C, beta [K05858; EC 3.1.4.11]
- PLCB4 (122215806): phosphatidylinositol phospholipase C, beta [K05858; EC 3.1.4.11]
- PLCB2 (122222194): phosphatidylinositol phospholipase C, beta [K05858; EC 3.1.4.11]
- ADCY1 (122205274): adenylate cyclase 1 [K08041; EC 4.6.1.1]
- ADCY2 (122228354): adenylate cyclase 2 [K08042; EC 4.6.1.1]
- ADCY3 (122216552): adenylate cyclase 3 [K08043; EC 4.6.1.1]
- ADCY4 (122222398): adenylate cyclase 4 [K08044; EC 4.6.1.1]
- ADCY5 (122198936): adenylate cyclase 5 [K08045; EC 4.6.1.1]
- ADCY6 (122224489): adenylate cyclase 6 [K08046; EC 4.6.1.1]
- ADCY7 (122207782): adenylate cyclase 7 [K08047; EC 4.6.1.1]
- ADCY8 (122210738): adenylate cyclase 8 [K08048; EC 4.6.1.1]
- ADCY9 (122210318): adenylate cyclase 9 [K08049; EC 4.6.1.1]
- 122202618: NADH dehydrogenase (ubiquinone) 1 alpha subcomplex subunit 12 [K11352]
- NDUFA12 (122224940): NADH dehydrogenase (ubiquinone) 1 alpha subcomplex subunit 12 [K11352]
- NDUFA13 (122214231): NADH dehydrogenase (ubiquinone) 1 alpha subcomplex subunit 13 [K11353]
- PTGS2 (122211393): prostaglandin-endoperoxide synthase 2 [K11987; EC 1.14.99.1]
- SLC17A6 (122199683): MFS transporter, ACS family, solute carrier family 17 (sodium-dependent inorganic phosphate cotransporter), member 6/7/8 [K12302]
- SLC17A7 (122208879): MFS transporter, ACS family, solute carrier family 17 (sodium-dependent inorganic phosphate cotransporter), member 6/7/8 [K12302]
- SLC17A8 (122225456): MFS transporter, ACS family, solute carrier family 17 (sodium-dependent inorganic phosphate cotransporter), member 6/7/8 [K12302]
- ABHD6 (122214497): abhydrolase domain-containing protein 6 [K13700; EC 3.1.1.23]
- DAGLA (122200009): sn1-specific diacylglycerol lipase [K13806; EC 3.1.1.116]
- DAGLB (122210069): sn1-specific diacylglycerol lipase [K13806; EC 3.1.1.116]
- SLC32A1 (122215551): solute carrier family 32 (vesicular inhibitory amino acid transporter) [K15015]
- RIMS1 (122220083): regulating synaptic membrane exocytosis protein 1 [K15291]
- 122225872: fatty acid amide hydrolase [K15528; EC 3.5.1.99]
- FAAH (122227650): fatty acid amide hydrolase [K15528; EC 3.5.1.99]
- PRKCB (122209806): classical protein kinase C beta type [K19662; EC 2.7.11.13]
- PRKCG (122208515): classical protein kinase C gamma type [K19663; EC 2.7.11.13]
